Regulon: Bv1_005970_qxpi targets
Species: Beta vulgaris
Database: PlantRegMap
Method: promoter scan with the factor's binding motif, no further support

Genes with the motif in their promoter (1150):
Bv9_221030_upht, Bv2_042450_ykre, Bv3_051440_zeid, Bv9_202660_nstj, Bv6_141130_yujg, Bv7_180030_xdyq, Bv9_204710_xrdc, Bv4_095600_demd, Bv5_102260_chwm, Bv3_067810_wenn, Bv7_161390_ckur, Bv3_048890_kccx, Bv6_136110_trko, Bv5_114480_jwho, Bv5_111441z1529, Bv9_212840_tnos, Bv9_206850_jzct, Bv3_048870_jxsz, Bv2_027320_huue, Bv7_170840_xzyx, Bv_003590_sgwg, Bv1_010100_oeux, Bv9_207581z3117, Bv6_145231z2089, Bv5_102530_ukja,
Bv5_098210_qita, Bv5_117650_edrm, Bv8_190181z2895, Bv5_102010_gowd, Bv9_211170_yzax, Bv7_164970_qzgk, Bv4_082020_ugsa, Bv8_189160_jhqh, Bv8_191130_hyzn, Bv_016411z592, Bv3_057280_dyix, Bv3_060470_amjk, Bv1_016340_zfif, Bv2_027710_kxjf, Bv8_185820_cggz, Bv9_214871z3304, Bv2_043680_qfjt, Bv_022131z1663, Bv6_144790_xrfr, Bv4_095500_hpja, Bv_019081z1087, Bv7_160220_paak, Bv_001410_cdyg, Bv9_223180_sfar, Bv8_184640_rhoc,
Bv9_225880_wsne, Bv7_159100_fnfn, Bv8_193370_seom, Bv8_184061z2716, Bv6_139080_nipa, Bv2_033080_fiyf, Bv4_090390_orae, Bv_010560_secy, Bv6_139681z1879, Bv_014440_uewa, Bv2_042390_fhgn, Bv1_014600_qjpk, Bv6_153690_gzkk, Bv3_059580_tthy, Bv6_142230_psiy, Bv6_140350_kqrd, Bv3_070450_fmdw, Bv6_145811z2113, Bv7_174790_eqkf, Bv4_076281z949, Bv4_078810_uoeh, Bv9_206460_xwjp, Bv6_130560_fdjm, Bv3_048360_dohr, Bv5_124980_ckye,
Bv9_224860_sdhd, Bv1_015160_mddw, Bv6_155160_xsri, Bv_010220_kjtm, Bv4_089280_mrik, Bv5_107720_oxnj, Bv2_038310_eamm, Bv8_201400_nmoy, Bv2_044930_mcyf, Bv7_171350_paia, Bv4_086881z1096, Bv3_058890_inpc, Bv7_169090_qhno, Bv3_066021z814, Bv5_108640_czuy, Bv5_111571z1537, Bv1_008670_jmpr, Bv1_008760_yfwk, Bv8_188441z2839, Bv6_156470_fhht, Bv3_062340_hpte, Bv6_138260_iwqp, Bv4_074230_codg, Bv6_151880_zpyr, Bv1_011300_oxqt,
Bv6_150680_zizo, Bv1_002140_ygud, Bv_018261z918, Bv8_197180_gioq, Bv2_023450_ijoy, Bv1_005750_mhwo, Bv6_130521z1803, Bv9_206010_ndzq, Bv5_115480_dirf, Bv5_110971z1504, Bv_035771z5245, Bv6_151920_jaiu, Bv5_121860_gcai, Bv5_109470_oeyu, Bv2_045560_qnua, Bv3_056120_eehf, Bv5_126190_nazx, Bv4_086200_kxhp, Bv4_079410_tjnk, Bv1_000410_qumn, Bv5_112961z1600, Bv7_161880_rxjj, Bv8_185901z2735, Bv3_070111z914, Bv1_014140_yujk,
Bv1_005940_npqc, Bv8_183110_xwyw, Bv_027741z2849, Bv6_152550_ityt, Bv9_210591z3243, Bv6_149610_fixy, Bv2_039560_rofc, Bv8_182690_nphz, Bv1_019590_agzp, Bv_028161z2930, Bv4_079730_uxri, Bv_009360_kgam, Bv1_009000_oyaw, Bv7_162190_dmhs, Bv9_218180_mcmt, Bv9_211540_hxes, Bv9_205051z3045, Bv2_030450_ocqz, Bv1_018220_rjut, Bv8_190890_terf, Bv9_218230_inmt, Bv4_071650_nzfr, Bv8_201660_fhrj, Bv3_067260_zyey, Bv3_056840_qxnp,
Bv2_047431z666, Bv_025881z2424, Bv6_133640_imjo, Bv1_000051z2, Bv_014981z503, Bv5_104911z1357, Bv1_015540_xjzn, Bv7_158710_oeez, Bv6_135290_ernd, Bv3_054930_krsu, Bv2_032520_ayid, Bv1_002890_zepi, Bv8_194940_kcmh, Bv3_049860_psyj, Bv8_201960_mifq, Bv7_157740_agqd, Bv_001761z50, Bv4_095381z1244, Bv2_045270_gssm, Bv4_080760_ypen, Bv6_153380_dnne, Bv5_124580_jupc, Bv4_073580_ouff, Bv8_192230_zgwy, Bv4_095711z1249,
Bv9_214250_miuf, Bv6_144581z2069, Bv_035251z5056, Bv1_019010_rtss, Bv6_153590_qacq, Bv4_090340_qswx, Bv7_174150_pckw, Bv7_164201z2405, Bv6_145101z2085, Bv4_085080_qmxf, Bv1_010270_waer, Bv1_015281z227, Bv_015800_crtc, Bv8_196540_tgwd, Bv7_161360_uood, Bv6_127560_hxge, Bv7_157501z2276, Bv6_152820_wtfn, Bv7_167950_jxup, Bv2_028081z337, Bv6_138541z1854, Bv9_223630_mqzi, Bv2_035870_qfwi, Bv7_176660_tgia, Bv3_069870_kqew,
Bv3_053240_ipki, Bv3_068410_ijxm, Bv5_098600_hcgi, Bv5_107410_sdzr, Bv8_198330_isny, Bv4_082950_smke, Bv4_084080_rwwj, Bv7_175821z2604, Bv9_210941z3247, Bv4_082460_iacs, Bv8_193130_mxso, Bv5_106440_uhjs, Bv1_018810_dkaf, Bv4_073660_dmkz, Bv7_160250_ctdh, Bv6_131680_rgep, Bv2_030780_kcxa, Bv7_160680_tjji, Bv1_023190_uuar, Bv8_188670_muyj, Bv5_119740_odai, Bv5_122400_joma, Bv9_214730_xhsg, Bv9_209550_dzrm, Bv_007131z218,
Bv2_023760_mqjd, Bv7_162500_jinz, Bv7_162790_awaf, Bv6_156020_wuom, Bv2_042060_ccft, Bv7_164470_cqmf, Bv_005340_fsgj, Bv2_037511z445, Bv2_031990_caat, Bv3_070730_tgfw, Bv8_185980_mouo, Bv2_025700_exow, Bv6_153350_waxo, Bv9_207350_kcwx, Bv3_068390_yuzh, Bv8_194330_xwnf, Bv_012880_tgcx, Bv1_002020_guiy, Bv1_004430_ogpg, Bv6_149270_zsci, Bv9_213970_qncm, Bv_026431z2530, Bv4_090650_fwuh, Bv5_110710_usji, Bv6_155170_umck,
Bv6_156071z2237, Bv6_137890_rwtq, Bv4_090420_sqsp, Bv2_028500_mwds, Bv1_017750_aezd, Bv6_137750_zziu, Bv8_196010_grmw, Bv4_091750_rown, Bv2_044610_uypz, Bv2_033360_manu, Bv2_045810_dazw, Bv6_147470_qqmp, Bv8_200170_jeew, Bv8_190850_gpfp, Bv_025421z2314, Bv6_133171z1810, Bv6_153760_pouk, Bv9_221150_faqz, Bv8_187951z2807, Bv5_113840_dnep, Bv6_139850_yfhc, Bv7_164021z2400, Bv8_197590_iwjt, Bv6_141170_gsqp, Bv1_023230_iafp,
Bv7_161900_mjuo, Bv8_200540_naog, Bv2_032280_yzxp, Bv4_085060_gxnw, Bv1_007700_zcga, Bv4_086410_dhew, Bv7_175240_wdfm, Bv6_155180_ytax, Bv5_102610_zdhc, Bv4_088570_wymk, Bv_000890_ccem, Bv_004611z152, Bv9_221820_pqne, Bv5_106840_jsnp, Bv1_006000_fsif, Bv7_160950_yjzu, Bv6_127200_dtjk, Bv_018940_osqo, Bv_003161z104, Bv3_062650_hkyk, Bv4_083430_wfoh, Bv6_146181z2127, Bv8_184080_grdn, Bv5_104390_kszn, Bv6_144920_juhk,
Bv7_159040_xqku, Bv3_062390_rypm, Bv6_154890_jepx, Bv5_124170_uuki, Bv_003310_ipmt, Bv4_089500_cumk, Bv7_170480_nxui, Bv9_209910_tzhd, Bv4_093430_gzyp, Bv_005220_zfdp, Bv9_223090_jjqj, Bv1_013550_fjqs, Bv_015470_ruox, Bv2_038700_tnki, Bv5_115420_hzas, Bv8_188590_dyaq, Bv8_194300_ocot, Bv5_124151z1696, Bv6_136260_wrxd, Bv4_081500_angk, Bv4_086720_pyic, Bv6_151400_ufdf, Bv5_120290_guss, Bv3_062140_mjja, Bv_042891z9084,
Bv8_196260_ukur, Bv_029471z3276, Bv5_100360_mmmt, Bv6_150200_jgri, Bv9_220770_drcn, Bv7_180080_eahy, Bv8_194640_twjq, Bv1_021231z273, Bv_023451z1950, Bv5_103950_amho, Bv_003660_uoyx, Bv6_141260_tdrh, Bv1_020110_dmoz, Bv6_147000_egni, Bv1_001280_sidm, Bv1_010371z55, Bv2_032091z360, Bv9_209081z3183, Bv1_008750_fdgh, Bv5_120480_xdko, Bv3_052830_zdiu, Bv6_134040_uaxm, Bv6_130720_rkjk, Bv4_093821z1186, Bv5_115490_xgiq,
Bv1_004160_csgi, Bv7_172830_cntw, Bv4_072830_guzr, Bv5_101061z1322, Bv7_163381z2365, Bv_017870_oxqy, Bv8_190891z2908, Bv2_036670_ixed, Bv2_025130_wmsc, Bv1_007471z23, Bv1_003920_jhum, Bv8_196150_hkco, Bv4_071850_zmgk, Bv4_092390_tuoe, Bv3_056620_aehg, Bv7_169930_nprf, Bv4_074550_yxcm, Bv5_118780_juqg, Bv8_193540_joyx, Bv8_182990_afqo, Bv9_219440_romt, Bv9_221670_idaz, Bv_006370_ewjm, Bv2_031621z355, Bv2_030230_aisi,
Bv2_047440_smfy, Bv2_029390_tqmm, Bv_025680_adyy, Bv4_076330_gfzs, Bv9_209420_pdwz, Bv5_108791z1427, Bv4_079710_piio, Bv5_125130_wfph, Bv6_152350_oxkc, Bv7_164130_cqoc, Bv3_069850_woai, Bv5_115470_iiod, Bv3_064470_rqkm, Bv8_199850_amys, Bv7_171450_itwi, Bv_035471z5122, Bv1_002690_jitd, Bv5_105750_rkdp, Bv8_182420_kohg, Bv4_087250_fowg, Bv5_123921z1679, Bv5_112320_pmjw, Bv_004500_riop, Bv5_109471z1443, Bv9_213840_goma,
Bv6_151690_pgae, Bv_010310_uhnk, Bv2_046110_zzhu, Bv3_067430_gtkp, Bv2_038181z473, Bv3_054900_nows, Bv5_125900_azip, Bv3_048370_yufr, Bv3_069530_jufw, Bv9_207430_hjtf, Bv6_150740_wxch, Bv_038731z6535, Bv9_216560_hxtz, Bv7_167471z2553, Bv1_014670_fxcz, Bv5_115540_kgkw, Bv6_136680_juie, Bv7_176200_oprx, Bv2_040100_doow, Bv9_214830_suct, Bv3_048330_ouio, Bv3_063430_uiic, Bv3_070220_psqc, Bv_010691z322, Bv8_193060_krcs,
Bv2_040350_noss, Bv5_104990_sqjs, Bv7_166860_ygde, Bv4_085651z1064, Bv_030851z3647, Bv4_083910_fzau, Bv_011080_rgnn, Bv_003141z101, Bv2_040800_mjyu, Bv3_057790_gimr, Bv3_050220_jecr, Bv1_022421z305, Bv3_066530_wtnr, Bv7_175100_myxq, Bv5_125871z1749, Bv1_008200_sgzq, Bv1_002730_fdwr, Bv4_070870_fzrx, Bv_032040_dmhu, Bv9_202440_tnoz, Bv3_061260_uzyk, Bv3_053200_drje, Bv4_095840_rfdy, Bv3_049240_tpyg, Bv8_183210_dhhy,
Bv3_053980_qhmi, Bv8_187000_etkj, Bv7_161111z2308, Bv3_070330_maiw, Bv6_141021z1913, Bv6_155150_kmed, Bv3_053360_wxng, Bv4_079950_wsqm, Bv4_094200_xcrg, Bv_016781z658, Bv5_115790_xndk, Bv1_021790_hdex, Bv_000440_pprc, Bv6_146370_qxed, Bv3_060360_gwzg, Bv5_098450_cqnk, Bv2_047810_smmy, Bv9_209260_snnj, Bv3_050010_rzzx, Bv1_006410_cxzg, Bv6_156111z2242, Bv_018031z877, Bv_004810_cadi, Bv3_050610_fnhq, Bv_006440_yrzx,
Bv3_064340_tspo, Bv6_146470_ehxw, Bv5_103980_ohuq, Bv5_110640_gugq, Bv_007240_jxcn, Bv6_137490_czmj, Bv3_063580_cwxc, Bv4_072880_cksm, Bv3_051090_royt, Bv_022291z1709, Bv_026661z2592, Bv_021050_pspn, Bv7_179050_nrmz, Bv8_193520_xmno, Bv_018901z1022, Bv1_014820_xsjz, Bv3_052660_djiu, Bv4_086390_zsmn, Bv_000501z11, Bv5_111120_khxa, Bv2_035320_ohoq, Bv2_039700_hzsd, Bv4_089710_gfpt, Bv3_061020_uqxg, Bv5_112860_jxux,
Bv7_175810_xpad, Bv5_111851z1546, Bv_038611z6512, Bv9_223200_hmzo, Bv5_108891z1429, Bv2_046271z626, Bv5_098950_yfjs, Bv9_222320_yqeq, Bv1_003630_nfjy, Bv5_121280_hnkw, Bv1_003900_ixnx, Bv3_065700_oxzi, Bv9_212240_hhkc, Bv7_161180_edoy, Bv6_143560_pdjr, Bv_007020_wpzu, Bv4_088071z1125, Bv8_195550_zfgu, Bv2_040030_yrwh, Bv8_201011z2976, Bv1_007550_oeip, Bv5_113760_qpto, Bv7_164850_zeet, Bv2_033350_cyas, Bv_034060_pcuc,
Bv4_076140_yafk, Bv7_169940_tiwy, Bv1_009840_mspu, Bv4_089600_fqmu, Bv_009140_fcst, Bv7_165760_madk, Bv2_045730_szwa, Bv5_109030_mjof, Bv6_141391z1926, Bv3_054171z692, Bv2_033380_nnpz, Bv_007310_rgyj, Bv2_035810_fdtk, Bv3_053810_xzmt, Bv4_083850_peoe, Bv_009480_cuqt, Bv3_054950_isgr, Bv4_084311z1022, Bv3_053540_qxrs, Bv9_221020_azmu, Bv5_106630_zkef, Bv9_205220_roif, Bv5_105611z1361, Bv3_063680_fuzn, Bv2_033820_mryc,
Bv4_092381z1156, Bv_001660_ufqc, Bv2_037081z427, Bv6_134080_qgyi, Bv9_218980_qdaa, Bv_011860_srsy, Bv4_078570_ztjq, Bv2_025710_odqo, Bv3_066411z816, Bv1_009100_exqa, Bv6_149930_qmfq, Bv4_072920_awnt, Bv9_213351z3294, Bv3_063820_osaq, Bv8_187031z2756, Bv6_138220_ctqt, Bv4_079280_spza, Bv1_017390_ogpc, Bv_012820_ufjj, Bv8_189340_keyu, Bv3_054691z696, Bv2_042650_onci, Bv4_083500_djwd, Bv_011090_asnf, Bv6_137340_fcae,
Bv7_174990_ymmx, Bv8_196640_uznx, Bv4_093370_uynd, Bv9_212650_msxc, Bv6_144800_krna, Bv5_101640_thfj, Bv_031171z3742, Bv_018121z887, Bv_011560_xfpu, Bv5_111970_uggh, Bv4_087271z1112, Bv9_216860_tmjz, Bv1_006700_utoo, Bv6_144280_imwf, Bv1_012880_gzfq, Bv9_213890_aigt, Bv5_120340_ugnh, Bv8_198660_ngds, Bv7_177400_eiok, Bv8_186951z2751, Bv6_154190_txia, Bv8_190910_kdwr, Bv8_183920_hpjz, Bv1_011310_kojx, Bv4_080120_krou,
Bv3_062351z799, Bv8_183380_kwqr, Bv2_033690_oxgh, Bv5_123821z1677, Bv7_179411z2659, Bv_032791z4212, Bv4_085320_mnkx, Bv1_020290_jpet, Bv5_108660_zayc, Bv_030911z3669, Bv2_028130_opte, Bv7_166930_nrhh, Bv6_143750_xzmi, Bv7_164170_nxtk, Bv1_023181z323, Bv2_046711z639, Bv1_018011z243, Bv6_136471z1825, Bv9_225520_iycw, Bv8_194650_ymjn, Bv3_052880_zdkd, Bv8_189230_judk, Bv2_033120_umqq, Bv9_214650_tday, Bv5_104010_jsie,
Bv1_017620_fumq, Bv1_019210_hamc, Bv4_075230_yppo, Bv_019490_uhuc, Bv7_166401z2515, Bv5_124910_htdn, Bv7_174060_uxfk, Bv9_220860_trmt, Bv_017151z716, Bv7_177041z2614, Bv6_131050_gmur, Bv8_193180_ojzz, Bv8_190530_fprr, Bv2_036820_jhha, Bv1_019070_wyes, Bv5_109370_swqd, Bv4_091450_rsqr, Bv3_068930_sahh, Bv4_075810_tohr, Bv1_023280_kngz, Bv5_104060_xnon, Bv5_123410_kmjw, Bv_001481z37, Bv8_190740_cgzn, Bv2_040160_oqpm,
Bv1_005670_mrif, Bv3_059571z759, Bv4_074520_efst, Bv2_035860_wrdm, Bv7_172100_jusr, Bv9_215790_cuqk, Bv9_205901z3061, Bv2_035260_jcuq, Bv3_068480_xqjo, Bv5_124221z1699, Bv9_217310_qsph, Bv9_205280_dwep, Bv5_102110_qyme, Bv3_068971z868, Bv7_178540_kmum, Bv_020501z1363, Bv_011680_xzig, Bv6_130750_nxum, Bv1_012920_jdxy, Bv7_179381z2658, Bv9_223980_zpjn, Bv3_060790_xywo, Bv3_063120_phgd, Bv3_061640_umpm, Bv2_044900_jizk,
Bv8_189000_week, Bv6_154240_ycsp, Bv3_057510_szpc, Bv7_166870_oxnq, Bv9_205860_tuei, Bv7_173630_utzy, Bv2_024280_wnha, Bv1_003030_ejss, Bv1_018270_qrat, Bv9_213331z3293, Bv2_044350_iumd, Bv4_083390_fzck, Bv6_132920_giwd, Bv1_018860_rogk, Bv4_077460_cqri, Bv4_074440_cmxc, Bv9_217080_xyck, Bv3_057480_wkut, Bv7_160151z2293, Bv5_115330_ureq, Bv_002730_iscq, Bv5_097830_asmx, Bv_009831z301, Bv7_164240_etin, Bv_024101z2060,
Bv6_141401z1928, Bv4_071370_coje, Bv9_217750_kkyj, Bv7_156650_wyxm, Bv5_111690_mgfd, Bv1_020271z251, Bv8_187631z2788, Bv7_173560_szdn, Bv7_165410_uwqs, Bv5_112440_mqrm, Bv8_189460_nsct, Bv8_193840_tpim, Bv9_207821z3131, Bv6_143260_qgzy, Bv_004680_xriq, Bv2_029881z343, Bv5_110910_gdya, Bv6_149450_mkat, Bv5_098150_fyer, Bv1_004960_isam, Bv2_032260_xhic, Bv2_039590_osmp, Bv5_103820_jmcn, Bv1_008770_qufe, Bv8_201820_oans,
Bv9_208520_infj, Bv_013830_dsky, Bv8_184430_oiec, Bv1_001260_iquc, Bv9_225420_usqm, Bv2_040940_mjaj, Bv1_016030_ijzu, Bv4_083200_zosu, Bv5_125170_psjo, Bv_017410_syey, Bv9_213880_qtqh, Bv6_146420_arsa, Bv3_054620_zdsw, Bv6_134360_tyde, Bv3_052610_iqcn, Bv4_072970_ckjp, Bv7_158900_snkm, Bv5_120900_pkmg, Bv6_155520_tesc, Bv_024671z2159, Bv2_041050_fgye, Bv7_157550_qick, Bv4_091630_zyoo, Bv5_099690_prpk, Bv2_044780_rzxx,
Bv7_165060_knnt, Bv6_149190_mhwu, Bv4_086580_chsk, Bv2_035150_qjkr, Bv8_193400_amox, Bv3_055020_ussm, Bv9_224490_eaag, Bv4_077380_thzj, Bv2_031610_emnw, Bv7_164930_mjzc, Bv5_109080_fdxc, Bv2_047120_gpmr, Bv1_018820_pnay, Bv5_126091z1755, Bv7_159690_wwaz, Bv6_141400_trjt, Bv_018641z987, Bv2_047240_zfut, Bv6_148560_jggh, Bv5_127020_aeij, Bv_031460_dzhi, Bv6_134270_jqyh, Bv6_148310_mrqn, Bv8_189551z2879, Bv9_218510_wirr,
Bv5_124550_iycf, Bv_027071z2684, Bv4_086420_hqgp, Bv6_133710_eszy, Bv5_117750_ncem, Bv_010520_hgdg, Bv9_219830_fpyw, Bv_027041z2674, Bv3_058670_qxqk, Bv3_058170_yhaq, Bv3_069331z885, Bv4_095030_ntko, Bv6_139401z1870, Bv2_036541z401, Bv_019820_dtce, Bv_009400_shik, Bv2_024990_kncu, Bv6_139340_xksu, Bv5_100580_tdod, Bv_013280_cqzt, Bv4_088620_znsj, Bv7_160020_srar, Bv2_036880_ugrg, Bv5_109580_tdwz, Bv1_007471z21,
Bv6_130840_zcsg, Bv_019531z1203, Bv2_040280_gzep, Bv7_176821z2609, Bv_002520_zotx, Bv7_166661z2522, Bv_005090_dwxc, Bv6_134780_wpdj, Bv3_063420_jqsz, Bv8_182080_yzir, Bv_002581z89, Bv1_005090_azdy, Bv6_149291z2178, Bv6_145661z2105, Bv7_167560_ymgq, Bv4_084210_ngth, Bv1_018561z244, Bv4_095010_mqht, Bv5_099500_tzkz, Bv7_168580_xezd, Bv9_207590_sees, Bv3_067590_npqs, Bv5_113120_cwcj, Bv3_067150_nzaq, Bv6_155600_ggjg,
Bv7_175160_upkn, Bv1_016220_esny, Bv6_136501z1828, Bv9_206990_njce, Bv4_083360_dwoa, Bv8_189091z2860, Bv2_029630_jppj, Bv_018971z1044, Bv4_092450_irht, Bv1_018190_xqhm, Bv2_034620_cdff, Bv6_137240_zkeg, Bv3_055490_mxet, Bv7_178120_qhro, Bv3_061671z791, Bv9_220470_amkw, Bv_026511z2559, Bv5_124660_qmyg, Bv4_088530_cksn, Bv6_139600_megx, Bv5_111210_pjep, Bv9_216210_yetr, Bv2_038720_yyrh, Bv5_126250_caza, Bv7_165200_roqm,
Bv3_063710_fequ, Bv2_031220_qyax, Bv6_143230_kszc, Bv_004600_eupa, Bv7_177381z2627, Bv8_195710_nkmo, Bv1_021381z279, Bv5_107290_hfen, Bv7_161860_zxca, Bv2_032560_yrjn, Bv_012950_mytm, Bv8_200750_cpfn, Bv2_025580_frpi, Bv6_147510_ttap, Bv5_124930_yzdj, Bv_011900_rnqh, Bv3_058050_tjsy, Bv3_051010_swoz, Bv5_125530_nrqy, Bv_000470_dyzk, Bv9_221920_dsdt, Bv9_213620_kott, Bv8_192810_ggph, Bv6_148980_odns, Bv9_218880_nwou,
Bv1_016540_ihff, Bv3_057970_xsqa, Bv3_056311z710, Bv4_088990_hqhd, Bv9_210920_jfqt, Bv8_196560_wyic, Bv2_034280_xkek, Bv7_167320_gjys, Bv1_015990_uqjw, Bv4_085530_fpty, Bv5_108860_tydk, Bv3_055460_rhfh, Bv1_015060_myud, Bv7_180651z2695, Bv_042700_jrnn, Bv_042381z8632, Bv4_084830_mpeg, Bv9_211150_tysu, Bv8_186701z2746, Bv8_187360_ytit, Bv2_045570_squr, Bv4_083620_cyfh, Bv8_188320_rief, Bv6_137981z1845, Bv6_128420_xrey,
Bv5_124901z1722, Bv6_153260_nnfj, Bv8_189370_jzmm, Bv1_021220_mkiz, Bv2_039810_mejm, Bv7_172520_nwsy, Bv4_084311z1021, Bv2_036480_ycrz, Bv6_138511z1851, Bv2_023720_ezys, Bv5_125260_ejxd, Bv5_097860_djks, Bv3_068460_krzm, Bv3_068980_qhrm, Bv1_012690_kowe, Bv1_018230_pfcy, Bv3_058400_xjdr, Bv8_189870_jzfg, Bv3_067030_dkef, Bv1_022360_uinx, Bv9_202960_arht, Bv6_142970_whmk, Bv4_076350_hgqf, Bv9_211810_xraf, Bv9_205890_nwnt,
Bv2_042660_cofq, Bv7_160420_anjf, Bv2_042300_rngj, Bv2_028140_ncdw, Bv9_212660_ucgs, Bv1_009560_coet, Bv7_177960_sqfu, Bv1_011280_pxii, Bv7_178060_kmwj, Bv6_153490_ctsw, Bv3_055190_dqde, Bv1_014880_uxiz, Bv_042551z8773, Bv7_170490_xazn, Bv7_157360_rfww, Bv4_086910_fmir, Bv5_112560_pgtd, Bv4_095870_xpij, Bv1_016920_ytts, Bv9_217200_yktd, Bv3_060720_dkyr, Bv6_136100_dgma, Bv2_028780_pgki, Bv6_141181z1918, Bv9_215180_nrnk,
Bv9_220290_hwzy, Bv8_201550_ppje, Bv2_037070_iuww, Bv6_130250_decg, Bv8_188481z2842, Bv8_199590_wegn, Bv1_022800_nczx, Bv2_038680_tuzz, Bv8_191980_qwhh, Bv5_102600_qkex, Bv9_205870_uzrz, Bv6_140980_yrah, Bv_035241z5050, Bv1_008220_irwc, Bv4_093770_ynxj, Bv1_009600_gmdm, Bv8_192010_zzqn, Bv4_085050_pkci, Bv3_062280_ofgx, Bv9_202280_teyt, Bv5_100470_nxem, Bv5_122710_tcka, Bv9_218910_egjc, Bv6_156310_gdgu, Bv5_104510_raea,
Bv8_195040_grnc, Bv9_220560_zyfa, Bv_015530_kjxx, Bv2_041250_wois, Bv_042781z8979, Bv1_018980_znfo, Bv1_016700_orqr, Bv1_019120_yrhm, Bv_001371z34, Bv5_111450_aqwk, Bv_025170_nryt, Bv7_164180_taff, Bv7_162360_qoun, Bv2_045540_irrp, Bv4_081080_ynoj, Bv_005390_dgkc, Bv7_173710_kqis, Bv3_049360_umac, Bv4_087551z1116, Bv6_129400_oosy, Bv6_142560_okei, Bv_030871z3657, Bv2_041781z580, Bv4_086750_ddta, Bv_026381z2517,
Bv6_135560_wyxk, Bv8_185480_pcaf, Bv5_111470_fpdx, Bv2_041410_osdk, Bv7_167071z2537, Bv4_085310_xfwu, Bv6_146680_yqqd, Bv9_202890_qter, Bv6_133160_awcp, Bv_017220_xfqm, Bv1_005180_ysgz, Bv6_139941z1889, Bv2_040681z557, Bv4_075150_pnwi, Bv4_070910_qwod, Bv4_078330_yjww, Bv5_120820_zqka, Bv4_078290_pxxw, Bv1_005450_ufji, Bv7_172250_gikr, Bv1_021381z281, Bv1_010530_prem, Bv1_007310_aouk, Bv_019041z1059, Bv5_121980_srcs,
Bv3_068921z867, Bv8_198680_pggz, Bv1_003640_tkfj, Bv9_220440_igem, Bv_002270_kanf, Bv9_218160_yadt, Bv6_143730_mggd, Bv6_140381z1901, Bv_005820_drdw, Bv2_025680_cagi, Bv6_128120_yfds, Bv3_048050_woko, Bv7_167830_wxxc, Bv3_070731z933, Bv4_086101z1071, Bv7_163860_ewir, Bv3_055070_pqmd, Bv7_169340_mcdu, Bv_039261z6787, Bv4_075020_weus, Bv5_127140_aqog, Bv_009710_gxjg, Bv1_009160_wiwh, Bv5_119960_wwtq, Bv4_091120_xyxt,
Bv7_179411z2662, Bv1_003170_mhyy, Bv1_011490_enaf, Bv8_184631z2721, Bv_032161z3989, Bv9_204330_zdir, Bv9_212710_qsjg, Bv1_003680_aifr, Bv8_194740_gcca, Bv2_023730_qswd, Bv1_010730_neta, Bv4_095781z1250, Bv_010610_uyfu, Bv7_163131z2358, Bv3_064780_wsft, Bv4_074710_dczw, Bv4_087110_zezx, Bv6_155230_tfuz, Bv6_138650_hdmp, Bv1_008780_geac, Bv5_113740_hnrq, Bv7_167620_hhcm, Bv_031211z3751, Bv6_127180_mtmy, Bv7_159190_ustg,
Bv1_012930_kpni, Bv9_223010_tskw, Bv3_059320_hkzd, Bv7_164911z2448, Bv6_141361z1923, Bv6_141190_erga, Bv6_134990_tuiy, Bv4_083140_fxyo, Bv4_078140_jkzt, Bv5_105380_qpen, Bv5_115200_uwns, Bv4_092320_ifoe, Bv_030241z3458, Bv5_125280_gkqj, Bv6_147100_rest, Bv8_194210_myis, Bv7_174950_hiri, Bv2_029570_ksxo, Bv9_216890_owfm, Bv3_065670_rkwp, Bv1_007750_zcgo, Bv7_159930_ugdi, Bv8_181790_fesy, Bv9_214750_icra, Bv4_096870_ehkf,
Bv2_039430_iwtn, Bv5_107050_pdac, Bv4_081800_yesa, Bv_042551z8762, Bv9_219850_cgga, Bv5_102750_cmhg, Bv_030180_cjfe, Bv5_113350_qyjf, Bv9_210860_xydz, Bv_037401z5943, Bv1_001430_nmiw, Bv5_107781z1400, Bv9_217330_ydhj, Bv3_053880_mpkc, Bv7_180300_fqga, Bv1_003380_qcmg, Bv4_093861z1187, Bv4_080850_jcsy, Bv9_220000_qpwi, Bv6_142520_gqzj, Bv3_068800_ijrw, Bv9_218940_qjyx, Bv1_021370_mnop, Bv3_068530_xwtn, Bv7_156570_pszn,
Bv4_082920_fige, Bv6_155770_mtkq, Bv6_148960_jdjm, Bv7_179770_znwf, Bv2_034690_iser, Bv2_024590_wdyc, Bv5_106020_mthx, Bv4_071170_rsqu, Bv3_058770_xpam, Bv2_031580_xign, Bv6_127980_zhxi, Bv_004860_pupn, Bv5_099340_kckq, Bv9_223800_wcua, Bv1_011660_ooff, Bv7_167111z2540, Bv9_202600_xktm, Bv4_090830_gkws, Bv5_104670_kkzq, Bv3_051170_zqfa, Bv6_137190_ntog, Bv2_046710_acyp, Bv_019571z1213, Bv2_033700_csii, Bv7_162350_hsrq
